Cytokinins 9-N-glucoside biosynthesis

Organism: Panicum hallii var. hallii ("HAL2")
Source: Plant Reactome R-PHH-1119375; GO: cytokinin biosynthetic process (GO:0009691)

Inferred computationally, by protein orthology, from the curated rice pathway; names of forms and residue numbers follow that pathway's proteins.

Part of: Hormone signaling, transport, and metabolism

Steps (the source gives no order):

Step 1. trans-zeatin+UDP-D-glucose->trans-zeatin-9-N-glucoside+UDP
trans-zeatin + UDP-Glc => trans-zeatin-9-N-glucoside + UDP
Compartment: cytosol
Where:
  UDP-Glc = UDP-alpha-D-glucose(2-)
  trans-zeatin-9-N-glucoside = 9-(alpha-D-glucosyl)-trans-zeatin

Step 2. dihydrozeatin+UDP-D-glucose->dihydrozeatin-9-N-glucoside+UDP
dihydrozeatin + UDP-Glc => dihydrozeatin-9-N-glucoside + UDP
Compartment: cytosol
Where:
  dihydrozeatin-9-N-glucoside = 9-(alpha-D-glucosyl)dihydrozeatin

Step 3. isopentenyladenine+UDP-D-glucose->isopentenyladenine-9-N-glucoside+UDP
isopentenyladenine + UDP-Glc => isopentenyladenine-9-N-glucoside + UDP
Compartment: cytosol
Enzyme or catalyst: UDP glucosyltransferase, hexosyltransferase activity (EC 2.4.1)
Where:
  isopentenyladenine = N(6)-dimethylallyladenine
  isopentenyladenine-9-N-glucoside = 9-(alpha-D-glucosyl)-N(6)-isopentenyladenine
  UDP glucosyltransferase = any of GQ55_9G025900, GQ55_2G077300, GQ55_5G498100

Step 4. benzyladenine+UDP-D-glucose->benzyladenine-9-N-glucoside+UDP
benzyladenine + UDP-Glc => benzyladenine-9-N-glucoside + UDP
Compartment: cytosol
Where:
  benzyladenine = N-benzyladenine
  benzyladenine-9-N-glucoside = N-benzyl-9-(alpha-D-glucosyl)adenine

Step 5. kinetin+UDP-D-glucose->kinetin-9-N-glucoside+UDP
kinetin + UDP-Glc => kinetin-9-N-glucoside + UDP
Compartment: cytosol
Where:
  kinetin-9-N-glucoside = 9-(alpha-D-glucosyl)kinetin

Step 6. cis-zeatin+UDP-D-glucose->cis-zeatin-9-N-glucoside+UDP
cis-zeatin + UDP-Glc => cis-zeatin-9-N-glucoside + UDP
Compartment: cytosol
Where:
  cis-zeatin-9-N-glucoside = 9-(alpha-D-glucosyl)-cis-zeatin

Genes (3): GQ55_2G077300, GQ55_5G498100, GQ55_9G025900